Methanoculleus bourgensis

Carbohydrate-active enzymes of this genome, by CAZy family (locus or protein name [GenBank protein]).
Taxonomy ID: 83986
Lineage: cellular organisms; Archaea; Methanobacteriati; Methanobacteriota; Stenosarchaea group; Methanomicrobia; Methanomicrobiales; Methanomicrobiaceae; Methanoculleus
Glycoside Hydrolases (GH) in 6 proteins; GlycosylTransferases (GT) in 41 proteins; Carbohydrate-Binding Modules (CBM) in 1 proteins

GH57 (2): MBBA_1450 [SAI88304.1]; MBBA_1453 [SAI88307.1]
GH77 (2): MBBA_1385 (MalQ) [SAI88240.1]; MBBA_1454 [SAI88308.1]
GHnc (1): MBBA_0963 [SAI87831.1]
GT2 (14): MBBA_0999 [SAI87866.1]; MBBA_1350 [SAI88208.1]; MBBA_2455 [SAI89296.1]; MBBA_2349 [SAI89190.1]; MBBA_1391 [SAI88246.1]; MBBA_1082 [SAI87945.1]; MBBA_2457 [SAI89298.1]; MBBA_0128 [SAI87016.1]; MBBA_1852 [SAI88702.1]; MBBA_1088 [SAI87951.1]; MBBA_0934 [SAI87802.1]; MBBA_0159 [SAI87047.1]; MBBA_0759 [SAI87635.1]; MBBA_2452 [SAI89293.1]
GT2+GT2 (1): MBBA_2467 [SAI89308.1]
GT4 (18): MBBA_0439 [SAI87318.1]; MBBA_1080 [SAI87943.1]; MBBA_1075 [SAI87938.1]; MBBA_1390 [SAI88245.1]; MBBA_0111 [SAI86999.1]; MBBA_2352 [SAI89193.1]; MBBA_1079 [SAI87942.1]; MBBA_1992 [SAI88840.1]; MBBA_1081 [SAI87944.1]; MBBA_1504 [SAI88358.1]; MBBA_0299 [SAI87182.1]; MBBA_0911 [SAI87779.1]; MBBA_1994 [SAI88842.1]; MBBA_0113 (fragment) [SAI87001.1]; MBBA_0114 [SAI87002.1]; MBBA_0120 (fragment) [SAI87008.1]; MBBA_1629 [SAI88482.1]; MBBA_1451 [SAI88305.1]
GT4+GT4 (1): MBBA_0118 [SAI87006.1]
GT20 (1): MBBA_0420 [SAI87299.1]
GT35 (3): MBBA_2549 [SAI89389.1]; MBBA_1455 [SAI88309.1]; MBBA_1724 (MalP) [SAI88576.1]
GT66 (2): MBBA_0440 [SAI87319.1]; MBBA_0107 [SAI86995.1]
GTnc (1): MBBA_1351 [SAI88209.1]
CBM48+GH13 (1): MBBA_1452 (GlgB) [SAI88306.1]